NAD(+) biosynthesis in Solilutibacter silvestris

Class: Cofactor biosynthesis. Proteins placed by automatic annotation (unreviewed entries).

Sub-pathway: deamido-NAD(+) from nicotinate D-ribonucleotide
Step 1 of 1: nicotinate-nucleotide adenylyltransferase (EC 2.7.7.18). Genes: nadD (Lysil_1149, A0A2K1Q399)
  nicotinate beta-D-ribonucleotide + ATP + H(+) = deamido-NAD(+) + diphosphate [RHEA:22860]

Sub-pathway: NAD(+) from deamido-NAD(+) (L-Gln route)
Step 1 of 1: NAD(+) synthase (glutamine-hydrolyzing) (EC 6.3.5.1). Genes: nadE (Lysil_0951, A0A2K1Q2Q7)
  deamido-NAD(+) + L-glutamine + ATP + H2O = L-glutamate + AMP + diphosphate + NAD(+) + H(+) [RHEA:24384]

Sub-pathway: quinolinate from L-kynurenine
Step 1 of 3: kynurenine 3-monooxygenase (EC 1.14.13.9). Genes: kmo (Lysil_2094, A0A2K1PYQ7)
  L-kynurenine + NADPH + O2 + H(+) = 3-hydroxy-L-kynurenine + NADP(+) + H2O [RHEA:20545]
Step 2 of 3: kynureninase (EC 3.7.1.3). Genes: kynU (Lysil_2095, A0A2K1PYR5)
  L-kynurenine + H2O = anthranilate + L-alanine + H(+) [RHEA:16813]
  3-hydroxy-L-kynurenine + H2O = 3-hydroxyanthranilate + L-alanine + H(+) [RHEA:25143]
Step 3 of 3: 3-hydroxyanthranilate 3,4-dioxygenase (EC 1.13.11.6). Genes: nbaC (Lysil_2112, A0A2K1PYR6)
  3-hydroxyanthranilate + O2 = (2Z,4Z)-2-amino-3-carboxymuconate 6-semialdehyde [RHEA:17953]

Not placed at a step:
Other members. Genes: Lysil_1081 (A0A2K1Q327)
